# Vesicle trafficking > retrograde trafficking

Organism: Spirodela polyrhiza
Source: MapMan bin assignment (MapMan store resource 545)

Vesicle trafficking > retrograde trafficking > Coat protein I (COPI) coatomer machinery (31):
- spipo29g0008200
- spipo8g0022300
- spipo13g0056100
- spipo10g0019200
- spipo16g0005700
- spipo2g0019100
- spipo29g0021400
- spipo15g0046200
- spipo17g0018000
- spipo11g0013000
- spipo2g0033900
- spipo5g0064300
- spipo23g0022600
- spipo10g0055900
- spipo8g0008800
- spipo4g0062800
- spipo22g0020800
- spipo3g0098500
- spipo5g0007200
- spipo1g0048600
- spipo16g0006900
- spipo3g0102500
- spipo3g0076100
- spipo3g0016700
- spipo9g0006700
- spipo13g0043600
- spipo21g0014700
- spipo9g0022000
- spipo8g0026000
- spipo29g0008400
- spipo6g0070600

Vesicle trafficking > retrograde trafficking > protein cargo receptor activities (11):
- spipo10g0000400
- spipo12g0001300
- spipo13g0028200
- spipo15g0009800
- spipo18g0019300
- spipo18g0038800
- spipo6g0055100
- spipo7g0015300
- spipo8g0025600
- spipo8g0071500
- spipo9g0064200

Vesicle trafficking > retrograde trafficking > vesicle tethering (12):
- spipo11g0002600
- spipo12g0000700
- spipo16g0023200
- spipo1g0081200
- spipo1g0102200
- spipo1g0121100
- spipo20g0034500
- spipo21g0022900
- spipo29g0010800
- spipo2g0032300
- spipo5g0060500
- spipo8g0044500

Vesicle trafficking > retrograde trafficking > Retromer-mediated protein recycling (9):
- spipo13g0003900
- spipo19g0031900
- spipo19g0036600
- spipo19g0038200
- spipo1g0099400
- spipo23g0042100
- spipo25g0000600
- spipo25g0017800
- spipo8g0067200

Identifier: 22.2
Parent bin: Vesicle trafficking
Child terms with annotated genes: Vesicle trafficking > retrograde trafficking > Coat protein I (COPI) coatomer machinery (31); Vesicle trafficking > retrograde trafficking > protein cargo receptor activities (11); Vesicle trafficking > retrograde trafficking > vesicle tethering (12); Vesicle trafficking > retrograde trafficking > Retromer-mediated protein recycling (9)
